Tapbpl
Organism: Mus musculus (translated from human by orthology)
Identifier: Q8VD31
Protein name: Tapasin-related protein

Regulation collected from pathway and interaction resources:
1. Foxp3 (Forkhead box protein P3) regulates transcription of Tapbpl [HTRIdb; PMID 20554955]
2. Binding partners, no direction known: H2-D1 [HINT, IntAct, Lit-BM-17; PMID 24163410, 26439010, 34591642]; H2-D1 [HINT, IntAct, Lit-BM-17; PMID 24163410, 26439010, 34591642]; H2-D1 [HINT, IntAct, Lit-BM-17; PMID 24163410, 26439010, 34591642]; H2-D1 [HINT, IntAct, Lit-BM-17; PMID 24163410, 26439010, 34591642]; H2-D1 [HINT, IntAct, Lit-BM-17; PMID 24163410, 26439010, 34591642]; H2-Q10 [HINT, IntAct, Lit-BM-17; PMID 24163410, 26439010, 34591642]; H2-Q7 [HINT, IntAct, Lit-BM-17; PMID 24163410, 26439010, 34591642]; H2-T5 [HINT, IntAct, Lit-BM-17; PMID 24163410, 26439010, 34591642]